L-proline biosynthesis in Marinobacterium stanieri

Class: Amino-acid biosynthesis. Proteins placed by automatic annotation (unreviewed entries).

Sub-pathway: L-glutamate 5-semialdehyde from L-glutamate
Step 1 of 2: glutamate 5-kinase (EC 2.7.2.11). Genes: proB (SAMN05421647_10988, A0A1N6VSC3)
  L-glutamate + ATP = L-glutamyl 5-phosphate + ADP [RHEA:14877]
Step 2 of 2: glutamate-5-semialdehyde dehydrogenase (EC 1.2.1.41). Genes: proA (SAMN05421647_10863, A0A1N6V660)
  L-glutamate 5-semialdehyde + phosphate + NADP(+) = L-glutamyl 5-phosphate + NADPH + H(+) [RHEA:19541]

Sub-pathway: L-proline from L-glutamate 5-semialdehyde
Step 1 of 1: pyrroline-5-carboxylate reductase (EC 1.5.1.2). Genes: proC (SAMN05421647_105120, A0A1N6T3Y3)
  L-proline + NAD(+) = (S)-1-pyrroline-5-carboxylate + NADH + 2 H(+) [RHEA:14105]
  L-proline + NADP(+) = (S)-1-pyrroline-5-carboxylate + NADPH + 2 H(+) [RHEA:14109]
